Peptidoglycan biosynthesis in Propioniciclava sinopodophylli

Class: Cell wall biogenesis. Proteins placed by automatic annotation (unreviewed entries).

Member: D-alanine--D-alanine ligase (EC 6.3.2.4). Genes: ddl (ET989_12505, A0A4Q9KBR1), ddl (ET989_11065, A0A4V2JSB2)
  2 D-alanine + ATP = D-alanyl-D-alanine + ADP + phosphate + H(+) [RHEA:11224]
Member: UDP-N-acetylmuramate dehydrogenase (EC 1.3.1.98). Genes: murB (ET989_10290, A0A4Q9KCM4)
  UDP-N-acetyl-alpha-D-muramate + NADP(+) = UDP-N-acetyl-3-O-(1-carboxyvinyl)-alpha-D-glucosamine + NADPH + H(+) [RHEA:12248]
Member: glutamate racemase (EC 5.1.1.3). Genes: murI (ET989_04280, A0A4Q9KF24)
  L-glutamate = D-glutamate [RHEA:12813]
Member: UDP-N-acetylmuramoyl-L-alanine--D-glutamate ligase (EC 6.3.2.9). Genes: murD (ET989_02930, A0A4Q9KGP3)
  UDP-N-acetyl-alpha-D-muramoyl-L-alanine + D-glutamate + ATP = UDP-N-acetyl-alpha-D-muramoyl-L-alanyl-D-glutamate + ADP + phosphate + H(+) [RHEA:16429]
Member: UDP-N-acetylmuramate--L-alanine ligase (EC 6.3.2.8). Genes: murC (ET989_02915, A0A4Q9KFT3)
  UDP-N-acetyl-alpha-D-muramate + L-alanine + ATP = UDP-N-acetyl-alpha-D-muramoyl-L-alanine + ADP + phosphate + H(+) [RHEA:23372]
Member: UDP-N-acetylmuramoyl-L-alanyl-D-glutamate--2,6-diaminopimelate ligase (EC 6.3.2.13). Genes: murE (ET989_02945, A0A4Q9KFW5)
  UDP-N-acetyl-alpha-D-muramoyl-L-alanyl-D-glutamate + meso-2,6-diaminopimelate + ATP = UDP-N-acetyl-alpha-D-muramoyl-L-alanyl-gamma-D-glutamyl-meso-2,6-diaminopimelate + ADP + phosphate + H(+) [RHEA:23676]
Member: UDP-N-acetylmuramoyl-tripeptide--D-alanyl-D-alanine ligase (EC 6.3.2.10). Genes: murF (ET989_02940, A0A4Q9KFU5)
  D-alanyl-D-alanine + UDP-N-acetyl-alpha-D-muramoyl-L-alanyl-gamma-D-glutamyl-meso-2,6-diaminopimelate + ATP = UDP-N-acetyl-alpha-D-muramoyl-L-alanyl-gamma-D-glutamyl-meso-2,6-diaminopimeloyl-D-alanyl-D-alanine + ADP + phosphate + H(+) [RHEA:28374]
Member: phospho-N-acetylmuramoyl-pentapeptide-transferase (EC 2.7.8.13). Genes: mraY (ET989_02935, A0A4Q9KFV7)
  UDP-N-acetyl-alpha-D-muramoyl-L-alanyl-gamma-D-glutamyl-meso-2,6-diaminopimeloyl-D-alanyl-D-alanine + di-trans,octa-cis-undecaprenyl phosphate = di-trans,octa-cis-undecaprenyl diphospho-N-acetyl-alpha-D-muramoyl-L-alanyl-D-glutamyl-meso-2,6-diaminopimeloyl-D-alanyl-D-alanine + UMP [RHEA:28386]
Member: undecaprenyldiphospho-muramoylpentapeptide beta-N-acetylglucosaminyltransferase (EC 2.4.1.227). Genes: murG (ET989_02920, A0A4Q9KG25)
  di-trans,octa-cis-undecaprenyl diphospho-N-acetyl-alpha-D-muramoyl-L-alanyl-D-glutamyl-meso-2,6-diaminopimeloyl-D-alanyl-D-alanine + UDP-N-acetyl-alpha-D-glucosamine = di-trans,octa-cis-undecaprenyl diphospho-[N-acetyl-alpha-D-glucosaminyl-(1->4)]-N-acetyl-alpha-D-muramoyl-L-alanyl-D-glutamyl-meso-2,6-diaminopimeloyl-D-alanyl-D-alanine + UDP + H(+) [RHEA:31227]
Member: lipid II isoglutaminyl synthase (glutamine-hydrolyzing) (EC 6.3.5.13); glutaminase (EC 3.5.1.2). Genes: gatD (ET989_04140, A0A4Q9KF32)
  beta-D-GlcNAc-(1->4)-Mur2Ac(oyl-L-Ala-gamma-D-Glu-L-Lys-D-Ala-D-Ala)-di-trans,octa-cis-undecaprenyl diphosphate + L-glutamine + ATP + H2O = beta-D-GlcNAc-(1->4)-Mur2Ac(oyl-L-Ala-D-isoglutaminyl-L-Lys-D-Ala-D-Ala)-di-trans,octa-cis-undecaprenyl diphosphate + L-glutamate + ADP + phosphate + H(+) [RHEA:57928]
  L-glutamine + H2O = L-glutamate + NH4(+) [RHEA:15889]
Member: lipid II isoglutaminyl synthase (glutamine-hydrolyzing) (EC 6.3.5.13). Genes: murT (ET989_04135, A0A4Q9KEZ6)
  beta-D-GlcNAc-(1->4)-Mur2Ac(oyl-L-Ala-gamma-D-Glu-L-Lys-D-Ala-D-Ala)-di-trans,octa-cis-undecaprenyl diphosphate + L-glutamine + ATP + H2O = beta-D-GlcNAc-(1->4)-Mur2Ac(oyl-L-Ala-D-isoglutaminyl-L-Lys-D-Ala-D-Ala)-di-trans,octa-cis-undecaprenyl diphosphate + L-glutamate + ADP + phosphate + H(+) [RHEA:57928]
  beta-D-GlcNAc-(1->4)-Mur2Ac(oyl-L-Ala-gamma-D-O-P-Glu-L-Lys-D-Ala-D-Ala)-di-trans,octa-cis-undecaprenyl diphosphate + NH4(+) = beta-D-GlcNAc-(1->4)-Mur2Ac(oyl-L-Ala-D-isoglutaminyl-L-Lys-D-Ala-D-Ala)-di-trans,octa-cis-undecaprenyl diphosphate + phosphate + H(+) [RHEA:57932]
  beta-D-GlcNAc-(1->4)-Mur2Ac(oyl-L-Ala-gamma-D-Glu-L-Lys-D-Ala-D-Ala)-di-trans,octa-cis-undecaprenyl diphosphate + ATP = beta-D-GlcNAc-(1->4)-Mur2Ac(oyl-L-Ala-gamma-D-O-P-Glu-L-Lys-D-Ala-D-Ala)-di-trans,octa-cis-undecaprenyl diphosphate + ADP [RHEA:59488]
